Hypoglossal Nerve Injuries
Mus musculus, Rat Genome Database disease ontology annotations

Traumatic injuries to the HYPOGLOSSAL NERVE.

Identifier: DOID:9001929
Synonyms: cranial nerve XII injury; Hypoglossal Nerve Avulsion; Hypoglossal Nerve Avulsions; Hypoglossal Nerve Contusion; Hypoglossal Nerve Contusions; Hypoglossal Nerve Injury
Parent terms: is a hypoglossal nerve disease; is a Cranial Nerve Injuries
Evidence codes: ISO sequence orthology

Genes annotated directly (20):
- Acvr1b (activin A receptor, type 1B): ISO PMID:9013782
- Adamts1 (ADAM metallopeptidase with thrombospondin type 1 motif 1): ISO PMID:11311987
- Aif1 (allograft inflammatory factor 1): ISO PMID:9698327
- Csnk2b (casein kinase 2, beta polypeptide): ISO PMID:11068334
- Fgf2 (fibroblast growth factor 2): ISO PMID:9183688
- Fgfr1 (fibroblast growth factor receptor 1): ISO PMID:9183688
- Gfra1 (glial cell line derived neurotrophic factor family receptor alpha 1): ISO PMID:10407179
- Il1r1 (interleukin 1 receptor, type I): ISO PMID:11311987
- Mcam (melanoma cell adhesion molecule): ISO PMID:10076889
- Mme (membrane metallo endopeptidase): ISO PMID:8201016
- Prkaca (protein kinase, cAMP dependent, catalytic, alpha): ISO PMID:7769990
- Prkacb (protein kinase, cAMP dependent, catalytic, beta): ISO PMID:7769990
- Ret (ret proto-oncogene): ISO PMID:10407179
- Smad1 (SMAD family member 1): ISO PMID:17166487
- Smad2 (SMAD family member 2): ISO PMID:17166487
- Smad3 (SMAD family member 3): ISO PMID:17166487
- Smad4 (SMAD family member 4): ISO PMID:17166487
- Smad7 (SMAD family member 7): ISO PMID:17166487
- Smad9 (SMAD family member 9): ISO PMID:17166487
- Txnrd1 (thioredoxin reductase 1): ISO PMID:19833109
